L-cysteine biosynthesis in Clostridium kluyveri DSM 555

Class: Amino-acid biosynthesis. Proteins placed by automatic annotation (unreviewed entries).

Sub-pathway: L-cysteine from L-serine
Step 1 of 2: serine O-acetyltransferase (EC 2.3.1.30). Genes: CKL_3412 (A5N2R8)
  L-serine + acetyl-CoA = O-acetyl-L-serine + CoA [RHEA:24560]
Step 2 of 2: cysteine synthase (EC 2.5.1.47). Genes: CKL_3413 (A5N2R9), cysK (CKL_1003, A5N6W4)
  O-acetyl-L-serine + hydrogen sulfide = L-cysteine + acetate [RHEA:14829]
